Regulon: Zpz_sc02084.1.g00140.1.sm.mk targets (part 5 of 11)
Species: Zoysia pacifica
Database: PlantRegMap

Genes with the motif in their promoter, continued:
Zpz_sc00563.1.g00350.1.sm.mkhc Zpz_sc00564.1.g00070.1.sm.mk Zpz_sc00564.1.g00210.1.am.mk Zpz_sc00564.1.g00230.1.sm.mk Zpz_sc00564.1.g00310.1.sm.mk Zpz_sc00564.1.g00340.1.sm.mk Zpz_sc00564.1.g00360.1.sm.mkhc Zpz_sc00565.1.g00290.1.sm.mk Zpz_sc00565.1.g00300.1.sm.mkhc Zpz_sc00565.1.g00320.1.am.mk Zpz_sc00565.1.g00340.1.am.mk Zpz_sc00565.1.g00350.1.am.mk Zpz_sc00565.1.g00360.1.sm.mk Zpz_sc00567.1.g00090.1.sm.mk Zpz_sc00567.1.g00160.1.sm.mkhc Zpz_sc00567.1.g00220.1.sm.mk Zpz_sc00568.1.g00010.1.am.mk Zpz_sc00568.1.g00100.1.sm.mkhc Zpz_sc00569.1.g00010.1.am.mkhc Zpz_sc00569.1.g00020.1.sm.mkhc Zpz_sc00569.1.g00060.1.am.mk Zpz_sc00569.1.g00250.1.sm.mk Zpz_sc00569.1.g00390.1.sm.mk Zpz_sc00571.1.g00010.1.am.mk Zpz_sc00572.1.g00010.1.am.mk
Zpz_sc00572.1.g00090.1.am.mk Zpz_sc00573.1.g00030.1.sm.mk Zpz_sc00573.1.g00080.1.sm.mk Zpz_sc00573.1.g00090.1.sm.mk Zpz_sc00573.1.g00100.1.sm.mk Zpz_sc00575.1.g00050.1.am.mk Zpz_sc00576.1.g00050.1.sm.mkhc Zpz_sc00576.1.g00080.1.am.mk Zpz_sc00576.1.g00090.1.am.mk Zpz_sc00576.1.g00110.1.am.mk Zpz_sc00576.1.g00130.1.am.mkhc Zpz_sc00576.1.g00140.1.sm.mkhc Zpz_sc00576.1.g00170.1.sm.mk Zpz_sc00576.1.g00180.1.sm.mkhc Zpz_sc00576.1.g00200.1.sm.mk Zpz_sc00576.1.g00220.1.sm.mkhc Zpz_sc00576.1.g00280.1.sm.mk Zpz_sc00576.1.g00290.1.sm.mk Zpz_sc00577.1.g00060.1.am.mk Zpz_sc00578.1.g00010.1.am.mk Zpz_sc00578.1.g00020.1.sm.mk Zpz_sc00578.1.g00110.1.am.mk Zpz_sc00578.1.g00200.1.am.mk Zpz_sc00578.1.g00210.1.am.mk Zpz_sc00579.1.g00010.1.sm.mk
Zpz_sc00579.1.g00020.1.sm.mkhc Zpz_sc00579.1.g00030.1.am.mk Zpz_sc00579.1.g00040.1.sm.mk Zpz_sc00579.1.g00070.1.am.mk Zpz_sc00579.1.g00180.1.sm.mkhc Zpz_sc00579.1.g00190.1.sm.mkhc Zpz_sc00580.1.g00150.1.sm.mk Zpz_sc00580.1.g00220.1.sm.mkhc Zpz_sc00580.1.g00230.1.sm.mk Zpz_sc00580.1.g00240.1.am.mk Zpz_sc00580.1.g00290.1.sm.mk Zpz_sc00581.1.g00220.1.am.mkhc Zpz_sc00582.1.g00020.1.sm.mkhc Zpz_sc00582.1.g00030.1.am.mk Zpz_sc00582.1.g00040.1.sm.mkhc Zpz_sc00582.1.g00060.1.sm.mk Zpz_sc00582.1.g00070.1.sm.mk Zpz_sc00583.1.g00010.1.am.mk Zpz_sc00584.1.g00020.1.am.mk Zpz_sc00584.1.g00060.1.am.mk Zpz_sc00584.1.g00070.1.am.mk Zpz_sc00584.1.g00180.1.am.mk Zpz_sc00585.1.g00030.1.sm.mkhc Zpz_sc00585.1.g00120.1.am.mk Zpz_sc00585.1.g00310.1.am.mk
Zpz_sc00585.1.g00320.1.am.mk Zpz_sc00586.1.g00090.1.am.mk Zpz_sc00586.1.g00110.1.sm.mkhc Zpz_sc00586.1.g00140.1.es.mkhc Zpz_sc00586.1.g00320.1.sm.mkhc Zpz_sc00587.1.g00080.1.am.mk Zpz_sc00587.1.g00120.1.am.mk Zpz_sc00587.1.g00130.1.sm.mkhc Zpz_sc00588.1.g00040.1.sm.mkhc Zpz_sc00588.1.g00140.1.am.mk Zpz_sc00588.1.g00150.1.sm.mk Zpz_sc00588.1.g00190.1.am.mk Zpz_sc00589.1.g00020.1.sm.mkhc Zpz_sc00589.1.g00140.1.am.mk Zpz_sc00589.1.g00150.1.am.mkhc Zpz_sc00589.1.g00210.1.am.mk Zpz_sc00590.1.g00100.1.am.mk Zpz_sc00590.1.g00140.1.sm.mkhc Zpz_sc00591.1.g00090.1.es.mkhc Zpz_sc00591.1.g00110.1.sm.mk Zpz_sc00591.1.g00130.1.sm.mkhc Zpz_sc00591.1.g00170.1.sm.mkhc Zpz_sc00591.1.g00210.1.sm.mkhc Zpz_sc00591.1.g00260.1.sm.mkhc Zpz_sc00592.1.g00100.1.sm.mkhc
Zpz_sc00593.1.g00090.1.sm.mk Zpz_sc00593.1.g00160.1.sm.mk Zpz_sc00594.1.g00010.1.am.mk Zpz_sc00594.1.g00020.1.sm.mkhc Zpz_sc00594.1.g00110.1.am.mk Zpz_sc00595.1.g00030.1.sm.mkhc Zpz_sc00595.1.g00100.1.sm.mk Zpz_sc00595.1.g00120.1.am.mk Zpz_sc00595.1.g00220.1.am.mkhc Zpz_sc00595.1.g00270.1.sm.mkhc Zpz_sc00596.1.g00040.1.am.mkhc Zpz_sc00596.1.g00180.1.sm.mkhc Zpz_sc00596.1.g00200.1.am.mkhc Zpz_sc00596.1.g00250.1.sm.mk Zpz_sc00597.1.g00010.1.sm.mkhc Zpz_sc00597.1.g00060.1.am.mk Zpz_sc00597.1.g00090.1.am.mk Zpz_sc00597.1.g00120.1.am.mk Zpz_sc00597.1.g00130.1.am.mk Zpz_sc00597.1.g00170.1.am.mk Zpz_sc00598.1.g00120.1.sm.mk Zpz_sc00598.1.g00250.1.sm.mkhc Zpz_sc00598.1.g00260.1.sm.mk Zpz_sc00599.1.g00020.1.am.mk Zpz_sc00599.1.g00070.1.am.mk
Zpz_sc00600.1.g00090.1.sm.mkhc Zpz_sc00600.1.g00100.1.am.mk Zpz_sc00603.1.g00040.1.am.mk Zpz_sc00603.1.g00150.1.am.mk Zpz_sc00603.1.g00180.1.am.mk Zpz_sc00604.1.g00100.1.am.mk Zpz_sc00604.1.g00110.1.am.mk Zpz_sc00604.1.g00150.1.sm.mkhc Zpz_sc00606.1.g00090.1.am.mk Zpz_sc00606.1.g00160.1.am.mk Zpz_sc00606.1.g00210.1.sm.mk Zpz_sc00607.1.g00020.1.am.mk Zpz_sc00607.1.g00030.1.sm.mkhc Zpz_sc00607.1.g00090.1.sm.mkhc Zpz_sc00607.1.g00210.1.am.mk Zpz_sc00607.1.g00380.1.am.mkhc Zpz_sc00608.1.g00010.1.am.mk Zpz_sc00608.1.g00050.1.sm.mk Zpz_sc00609.1.g00070.1.am.mk Zpz_sc00609.1.g00090.1.sm.mkhc Zpz_sc00609.1.g00230.1.sm.mkhc Zpz_sc00609.1.g00260.1.sm.mkhc Zpz_sc00610.1.g00080.1.am.mk Zpz_sc00610.1.g00100.1.sm.mk Zpz_sc00610.1.g00110.1.am.mk
Zpz_sc00610.1.g00130.1.sm.mkhc Zpz_sc00610.1.g00150.1.sm.mk Zpz_sc00610.1.g00180.1.sm.mk Zpz_sc00610.1.g00200.1.sm.mkhc Zpz_sc00610.1.g00220.1.am.mk Zpz_sc00610.1.g00230.1.sm.mk Zpz_sc00610.1.g00250.1.am.mk Zpz_sc00611.1.g00060.1.am.mk Zpz_sc00614.1.g00040.1.sm.mkhc Zpz_sc00614.1.g00210.1.am.mk Zpz_sc00614.1.g00220.1.sm.mk Zpz_sc00614.1.g00230.1.am.mk Zpz_sc00615.1.g00030.1.sm.mkhc Zpz_sc00615.1.g00090.1.sm.mk Zpz_sc00615.1.g00130.1.am.mk Zpz_sc00616.1.g00070.1.sm.mk Zpz_sc00616.1.g00140.1.am.mk Zpz_sc00617.1.g00100.1.am.mk Zpz_sc00619.1.g00020.1.am.mk Zpz_sc00619.1.g00060.1.am.mk Zpz_sc00620.1.g00100.1.sm.mk Zpz_sc00620.1.g00170.1.sm.mkhc Zpz_sc00620.1.g00190.1.am.mk Zpz_sc00620.1.g00220.1.sm.mkhc Zpz_sc00620.1.g00240.1.am.mk
Zpz_sc00621.1.g00020.1.sm.mkhc Zpz_sc00621.1.g00080.1.am.mk Zpz_sc00621.1.g00160.1.am.mk Zpz_sc00621.1.g00170.1.sm.mk Zpz_sc00621.1.g00210.1.am.mk Zpz_sc00621.1.g00260.1.am.mk Zpz_sc00622.1.g00010.1.sm.mk Zpz_sc00622.1.g00110.1.am.mk Zpz_sc00622.1.g00140.1.sm.mk Zpz_sc00622.1.g00200.1.am.mkhc Zpz_sc00622.1.g00240.1.sm.mkhc Zpz_sc00623.1.g00010.1.am.mk Zpz_sc00623.1.g00070.1.am.mk Zpz_sc00623.1.g00170.1.am.mk Zpz_sc00623.1.g00210.1.sm.mk Zpz_sc00624.1.g00030.1.am.mk Zpz_sc00624.1.g00060.1.sm.mk Zpz_sc00624.1.g00120.1.sm.mk Zpz_sc00625.1.g00070.1.am.mk Zpz_sc00626.1.g00130.1.am.mk Zpz_sc00626.1.g00140.1.am.mk Zpz_sc00627.1.g00120.1.sm.mk Zpz_sc00627.1.g00210.1.sm.mk Zpz_sc00627.1.g00330.1.sm.mk Zpz_sc00627.1.g00440.1.sm.mk
Zpz_sc00628.1.g00150.1.sm.mk Zpz_sc00628.1.g00320.1.am.mk Zpz_sc00628.1.g00330.1.sm.mk Zpz_sc00628.1.g00340.1.sm.mk Zpz_sc00628.1.g00360.1.sm.mk Zpz_sc00628.1.g00370.1.sm.mkhc Zpz_sc00629.1.g00140.1.sm.mkhc Zpz_sc00630.1.g00040.1.am.mk Zpz_sc00630.1.g00160.1.am.mk Zpz_sc00631.1.g00060.1.am.mk Zpz_sc00631.1.g00190.1.sm.mkhc Zpz_sc00631.1.g00240.1.sm.mk Zpz_sc00632.1.g00010.1.am.mk Zpz_sc00632.1.g00140.1.am.mk Zpz_sc00632.1.g00150.1.es.mkhc Zpz_sc00633.1.g00090.1.sm.mk Zpz_sc00633.1.g00200.1.am.mk Zpz_sc00633.1.g00230.1.sm.mk Zpz_sc00633.1.g00290.1.sm.mk Zpz_sc00633.1.g00350.1.am.mk Zpz_sc00633.1.g00360.1.am.mk Zpz_sc00633.1.g00370.1.am.mk Zpz_sc00633.1.g00410.1.am.mk Zpz_sc00633.1.g00420.1.am.mk Zpz_sc00633.1.g00430.1.am.mkhc
Zpz_sc00634.1.g00100.1.am.mk Zpz_sc00634.1.g00210.1.am.mk Zpz_sc00635.1.g00220.1.am.mkhc Zpz_sc00635.1.g00250.1.sm.mkhc Zpz_sc00635.1.g00270.1.am.mk Zpz_sc00636.1.g00110.1.am.mk Zpz_sc00636.1.g00160.1.sm.mkhc Zpz_sc00636.1.g00290.1.am.mk Zpz_sc00636.1.g00320.1.sm.mkhc Zpz_sc00637.1.g00060.1.am.mk Zpz_sc00637.1.g00070.1.sm.mk Zpz_sc00637.1.g00110.1.sm.mk Zpz_sc00637.1.g00140.1.am.mkhc Zpz_sc00637.1.g00170.1.am.mk Zpz_sc00638.1.g00050.1.sm.mk Zpz_sc00638.1.g00060.1.am.mk Zpz_sc00638.1.g00110.1.am.mkhc Zpz_sc00638.1.g00210.1.am.mkhc Zpz_sc00639.1.g00130.1.am.mk Zpz_sc00640.1.g00010.1.sm.mk Zpz_sc00640.1.g00060.1.am.mk Zpz_sc00640.1.g00090.1.sm.mkhc Zpz_sc00641.1.g00070.1.sm.mkhc Zpz_sc00642.1.g00090.1.sm.mkhc Zpz_sc00642.1.g00100.1.sm.mk
Zpz_sc00644.1.g00010.1.am.mk Zpz_sc00644.1.g00320.1.sm.mkhc Zpz_sc00645.1.g00020.1.am.mk Zpz_sc00645.1.g00050.1.sm.mkhc Zpz_sc00645.1.g00060.1.am.mk Zpz_sc00645.1.g00080.1.sm.mk Zpz_sc00645.1.g00120.1.am.mk Zpz_sc00645.1.g00130.1.am.mk Zpz_sc00645.1.g00320.1.am.mk Zpz_sc00645.1.g00350.1.am.mk Zpz_sc00646.1.g00010.1.sm.mk Zpz_sc00646.1.g00020.1.am.mk Zpz_sc00646.1.g00060.1.am.mk Zpz_sc00646.1.g00080.1.sm.mk Zpz_sc00647.1.g00140.1.sm.mk Zpz_sc00648.1.g00010.1.sm.mk Zpz_sc00648.1.g00070.1.am.mk Zpz_sc00648.1.g00080.1.sm.mk Zpz_sc00649.1.g00010.1.am.mk Zpz_sc00649.1.g00080.1.sm.mk Zpz_sc00649.1.g00120.1.sm.mkhc Zpz_sc00649.1.g00130.1.sm.mkhc Zpz_sc00650.1.g00010.1.sm.mk Zpz_sc00650.1.g00020.1.am.mk Zpz_sc00650.1.g00030.1.sm.mk
Zpz_sc00650.1.g00040.1.sm.mk Zpz_sc00650.1.g00090.1.sm.mkhc Zpz_sc00650.1.g00170.1.sm.mkhc Zpz_sc00650.1.g00230.1.sm.mkhc Zpz_sc00650.1.g00300.1.sm.mk Zpz_sc00650.1.g00310.1.am.mk Zpz_sc00651.1.g00040.1.am.mk Zpz_sc00651.1.g00140.1.am.mk Zpz_sc00652.1.g00040.1.am.mk Zpz_sc00652.1.g00200.1.sm.mk Zpz_sc00652.1.g00300.1.am.mk Zpz_sc00652.1.g00310.1.sm.mkhc Zpz_sc00652.1.g00320.1.am.mkhc Zpz_sc00653.1.g00030.1.sm.mkhc Zpz_sc00653.1.g00240.1.am.mk Zpz_sc00653.1.g00250.1.am.mk Zpz_sc00654.1.g00010.1.am.mk Zpz_sc00654.1.g00100.1.sm.mkhc Zpz_sc00655.1.g00010.1.sm.mk Zpz_sc00655.1.g00120.1.sm.mk Zpz_sc00655.1.g00200.1.sm.mk Zpz_sc00656.1.g00050.1.sm.mk Zpz_sc00657.1.g00050.1.sm.mk Zpz_sc00657.1.g00060.1.am.mk Zpz_sc00657.1.g00210.1.sm.mkhc
Zpz_sc00657.1.g00280.1.am.mk Zpz_sc00657.1.g00320.1.am.mkhc Zpz_sc00658.1.g00030.1.am.mk Zpz_sc00658.1.g00070.1.am.mk Zpz_sc00658.1.g00080.1.am.mk Zpz_sc00658.1.g00180.1.sm.mk Zpz_sc00658.1.g00190.1.am.mk Zpz_sc00658.1.g00240.1.am.mk Zpz_sc00659.1.g00060.1.am.mk Zpz_sc00659.1.g00070.1.am.mk Zpz_sc00659.1.g00140.1.am.mkhc Zpz_sc00659.1.g00220.1.sm.mk Zpz_sc00659.1.g00240.1.sm.mkhc Zpz_sc00659.1.g00270.1.sm.mk Zpz_sc00660.1.g00180.1.am.mk Zpz_sc00660.1.g00210.1.am.mk Zpz_sc00660.1.g00220.1.am.mk Zpz_sc00661.1.g00030.1.sm.mkhc Zpz_sc00661.1.g00240.1.sm.mk Zpz_sc00661.1.g00320.1.sm.mk Zpz_sc00661.1.g00370.1.sm.mk Zpz_sc00661.1.g00380.1.am.mkhc Zpz_sc00662.1.g00010.1.am.mk Zpz_sc00662.1.g00020.1.am.mk Zpz_sc00662.1.g00030.1.am.mk
Zpz_sc00663.1.g00010.1.am.mk Zpz_sc00663.1.g00030.1.am.mk Zpz_sc00663.1.g00070.1.sm.mkhc Zpz_sc00663.1.g00110.1.am.mk Zpz_sc00663.1.g00140.1.sm.mkhc Zpz_sc00663.1.g00270.1.am.mkhc Zpz_sc00664.1.g00050.1.am.mk Zpz_sc00665.1.g00320.1.am.mk Zpz_sc00666.1.g00020.1.sm.mk Zpz_sc00666.1.g00050.1.am.mk Zpz_sc00666.1.g00160.1.am.mkhc Zpz_sc00666.1.g00210.1.sm.mkhc Zpz_sc00667.1.g00020.1.sm.mkhc Zpz_sc00667.1.g00130.1.am.mk Zpz_sc00668.1.g00100.1.sm.mkhc Zpz_sc00668.1.g00160.1.sm.mk Zpz_sc00668.1.g00170.1.sm.mk Zpz_sc00669.1.g00070.1.am.mk Zpz_sc00669.1.g00090.1.sm.mk Zpz_sc00669.1.g00100.1.sm.mkhc Zpz_sc00670.1.g00050.1.sm.mkhc Zpz_sc00670.1.g00140.1.sm.mkhc Zpz_sc00670.1.g00150.1.am.mk Zpz_sc00670.1.g00160.1.sm.mk Zpz_sc00670.1.g00220.1.am.mk
Zpz_sc00671.1.g00080.1.sm.mk Zpz_sc00671.1.g00090.1.am.mk Zpz_sc00671.1.g00100.1.am.mk Zpz_sc00671.1.g00120.1.sm.mk Zpz_sc00671.1.g00140.1.sm.mkhc Zpz_sc00671.1.g00240.1.am.mk Zpz_sc00672.1.g00050.1.am.mk Zpz_sc00673.1.g00130.1.sm.mk Zpz_sc00673.1.g00190.1.sm.mk Zpz_sc00674.1.g00060.1.am.mk Zpz_sc00675.1.g00060.1.sm.mkhc Zpz_sc00675.1.g00120.1.am.mk Zpz_sc00675.1.g00130.1.am.mk Zpz_sc00675.1.g00190.1.sm.mkhc Zpz_sc00675.1.g00200.1.sm.mk Zpz_sc00675.1.g00220.1.es.mkhc Zpz_sc00676.1.g00010.1.am.mk Zpz_sc00676.1.g00180.1.am.mk Zpz_sc00676.1.g00200.1.am.mk Zpz_sc00676.1.g00230.1.am.mk Zpz_sc00677.1.g00040.1.sm.mk Zpz_sc00677.1.g00070.1.sm.mk Zpz_sc00677.1.g00130.1.sm.mk Zpz_sc00678.1.g00010.1.am.mk Zpz_sc00678.1.g00040.1.am.mk
Zpz_sc00678.1.g00110.1.am.mk Zpz_sc00679.1.g00060.1.am.mk Zpz_sc00679.1.g00070.1.am.mk Zpz_sc00679.1.g00130.1.am.mkhc Zpz_sc00680.1.g00040.1.am.mk Zpz_sc00680.1.g00060.1.sm.mk Zpz_sc00680.1.g00080.1.am.mk Zpz_sc00680.1.g00090.1.sm.mkhc Zpz_sc00682.1.g00080.1.sm.mkhc Zpz_sc00682.1.g00150.1.am.mk Zpz_sc00682.1.g00160.1.am.mk Zpz_sc00683.1.g00070.1.am.mk Zpz_sc00685.1.g00030.1.am.mk Zpz_sc00685.1.g00130.1.sm.mk Zpz_sc00686.1.g00040.1.sm.mkhc Zpz_sc00686.1.g00240.1.sm.mkhc Zpz_sc00686.1.g00280.1.sm.mk Zpz_sc00687.1.g00060.1.sm.mkhc Zpz_sc00687.1.g00130.1.sm.mk Zpz_sc00687.1.g00190.1.am.mkhc Zpz_sc00687.1.g00230.1.am.mkhc Zpz_sc00687.1.g00350.1.sm.mkhc Zpz_sc00688.1.g00010.1.sm.mkhc Zpz_sc00688.1.g00060.1.am.mk Zpz_sc00688.1.g00070.1.am.mk
Zpz_sc00688.1.g00100.1.am.mk Zpz_sc00688.1.g00130.1.sm.mkhc Zpz_sc00688.1.g00150.1.am.mk Zpz_sc00690.1.g00080.1.am.mk Zpz_sc00690.1.g00260.1.sm.mk Zpz_sc00691.1.g00120.1.am.mkhc Zpz_sc00691.1.g00190.1.am.mk Zpz_sc00692.1.g00090.1.sm.mk Zpz_sc00692.1.g00110.1.sm.mkhc Zpz_sc00692.1.g00140.1.am.mk Zpz_sc00693.1.g00080.1.sm.mkhc Zpz_sc00694.1.g00120.1.am.mkhc Zpz_sc00695.1.g00110.1.sm.mk Zpz_sc00695.1.g00130.1.sm.mkhc Zpz_sc00695.1.g00210.1.am.mkhc Zpz_sc00695.1.g00220.1.sm.mkhc Zpz_sc00695.1.g00240.1.am.mk Zpz_sc00695.1.g00250.1.am.mk Zpz_sc00695.1.g00310.1.sm.mk Zpz_sc00696.1.g00110.1.am.mk Zpz_sc00696.1.g00160.1.am.mk Zpz_sc00697.1.g00060.1.sm.mk Zpz_sc00697.1.g00110.1.am.mk Zpz_sc00697.1.g00120.1.sm.mkhc Zpz_sc00697.1.g00400.1.am.mkhc
Zpz_sc00698.1.g00050.1.am.mk Zpz_sc00698.1.g00080.1.sm.mkhc Zpz_sc00699.1.g00090.1.am.mk Zpz_sc00699.1.g00140.1.am.mk Zpz_sc00699.1.g00200.1.sm.mkhc Zpz_sc00699.1.g00210.1.am.mkhc Zpz_sc00699.1.g00220.1.sm.mkhc Zpz_sc00699.1.g00250.1.sm.mkhc Zpz_sc00699.1.g00370.1.sm.mk Zpz_sc00699.1.g00390.1.am.mkhc Zpz_sc00699.1.g00400.1.am.mk Zpz_sc00700.1.g00040.1.am.mk Zpz_sc00700.1.g00070.1.am.mk Zpz_sc00700.1.g00140.1.am.mkhc Zpz_sc00700.1.g00210.1.am.mk Zpz_sc00700.1.g00280.1.am.mk Zpz_sc00700.1.g00310.1.am.mkhc Zpz_sc00701.1.g00100.1.am.mk Zpz_sc00702.1.g00020.1.am.mk Zpz_sc00702.1.g00110.1.sm.mkhc Zpz_sc00702.1.g00120.1.sm.mkhc Zpz_sc00702.1.g00130.1.sm.mkhc Zpz_sc00702.1.g00170.1.am.mk Zpz_sc00702.1.g00190.1.sm.mk Zpz_sc00703.1.g00110.1.sm.mkhc
Zpz_sc00703.1.g00150.1.sm.mkhc Zpz_sc00703.1.g00180.1.sm.mkhc Zpz_sc00703.1.g00300.1.sm.mk Zpz_sc00704.1.g00060.1.sm.mkhc Zpz_sc00704.1.g00110.1.am.mk Zpz_sc00705.1.g00080.1.am.mk Zpz_sc00706.1.g00200.1.sm.mk Zpz_sc00707.1.g00030.1.am.mk Zpz_sc00707.1.g00140.1.am.mk Zpz_sc00707.1.g00150.1.sm.mkhc Zpz_sc00707.1.g00270.1.am.mk Zpz_sc00708.1.g00020.1.sm.mkhc Zpz_sc00708.1.g00090.1.am.mk Zpz_sc00708.1.g00120.1.am.mk Zpz_sc00708.1.g00130.1.sm.mk Zpz_sc00708.1.g00160.1.am.mk Zpz_sc00709.1.g00090.1.sm.mkhc Zpz_sc00709.1.g00100.1.sm.mk Zpz_sc00709.1.g00140.1.am.mkhc Zpz_sc00709.1.g00220.1.am.mk Zpz_sc00710.1.g00090.1.am.mk Zpz_sc00711.1.g00010.1.am.mk Zpz_sc00712.1.g00080.1.sm.mk Zpz_sc00712.1.g00150.1.sm.mkhc Zpz_sc00712.1.g00240.1.sm.mk
Zpz_sc00713.1.g00020.1.am.mk Zpz_sc00713.1.g00040.1.am.mk Zpz_sc00713.1.g00080.1.sm.mkhc Zpz_sc00713.1.g00130.1.am.mk Zpz_sc00713.1.g00140.1.am.mk Zpz_sc00713.1.g00200.1.sm.mk Zpz_sc00713.1.g00280.1.am.mk Zpz_sc00714.1.g00060.1.sm.mkhc Zpz_sc00714.1.g00070.1.es.mkhc Zpz_sc00714.1.g00160.1.am.mk Zpz_sc00714.1.g00170.1.am.mk Zpz_sc00714.1.g00270.1.sm.mk Zpz_sc00716.1.g00050.1.sm.mkhc Zpz_sc00716.1.g00120.1.sm.mk Zpz_sc00716.1.g00160.1.sm.mkhc Zpz_sc00717.1.g00100.1.sm.mk Zpz_sc00717.1.g00130.1.sm.mkhc Zpz_sc00717.1.g00200.1.sm.mkhc Zpz_sc00718.1.g00080.1.am.mk Zpz_sc00719.1.g00030.1.sm.mk Zpz_sc00719.1.g00040.1.sm.mk Zpz_sc00719.1.g00100.1.sm.mk Zpz_sc00719.1.g00160.1.sm.mk Zpz_sc00719.1.g00170.1.am.mk Zpz_sc00719.1.g00250.1.am.mk
Zpz_sc00721.1.g00080.1.am.mk Zpz_sc00721.1.g00130.1.am.mk Zpz_sc00722.1.g00020.1.am.mk Zpz_sc00722.1.g00150.1.sm.mk Zpz_sc00722.1.g00170.1.sm.mk Zpz_sc00723.1.g00060.1.sm.mk Zpz_sc00724.1.g00110.1.am.mk Zpz_sc00724.1.g00150.1.am.mk Zpz_sc00725.1.g00100.1.am.mk Zpz_sc00725.1.g00110.1.am.mk Zpz_sc00725.1.g00140.1.am.mk Zpz_sc00726.1.g00040.1.am.mk Zpz_sc00726.1.g00050.1.am.mk Zpz_sc00726.1.g00060.1.am.mk Zpz_sc00726.1.g00100.1.sm.mkhc Zpz_sc00726.1.g00120.1.sm.mk Zpz_sc00726.1.g00170.1.am.mk Zpz_sc00727.1.g00070.1.sm.mk Zpz_sc00727.1.g00090.1.am.mk Zpz_sc00727.1.g00120.1.sm.mk Zpz_sc00727.1.g00130.1.sm.mk Zpz_sc00727.1.g00150.1.sm.mk Zpz_sc00728.1.g00010.1.sm.mkhc Zpz_sc00728.1.g00060.1.am.mk Zpz_sc00728.1.g00080.1.am.mk
Zpz_sc00728.1.g00090.1.am.mk Zpz_sc00729.1.g00010.1.sm.mk Zpz_sc00729.1.g00050.1.am.mk Zpz_sc00730.1.g00130.1.sm.mk Zpz_sc00730.1.g00210.1.am.mk Zpz_sc00730.1.g00260.1.sm.mk Zpz_sc00732.1.g00020.1.am.mk Zpz_sc00732.1.g00060.1.am.mk Zpz_sc00732.1.g00110.1.sm.mkhc Zpz_sc00732.1.g00120.1.am.mk Zpz_sc00732.1.g00140.1.sm.mkhc Zpz_sc00732.1.g00160.1.sm.mkhc Zpz_sc00732.1.g00190.1.am.mk Zpz_sc00733.1.g00030.1.am.mkhc Zpz_sc00733.1.g00210.1.am.mk Zpz_sc00733.1.g00220.1.am.mk Zpz_sc00733.1.g00250.1.am.mk Zpz_sc00733.1.g00270.1.sm.mkhc Zpz_sc00734.1.g00050.1.sm.mkhc Zpz_sc00734.1.g00110.1.am.mk Zpz_sc00735.1.g00040.1.am.mk Zpz_sc00735.1.g00060.1.sm.mk Zpz_sc00735.1.g00220.1.sm.mk Zpz_sc00735.1.g00260.1.am.mk Zpz_sc00736.1.g00010.1.am.mk
Zpz_sc00736.1.g00050.1.es.mkhc Zpz_sc00737.1.g00060.1.am.mk Zpz_sc00738.1.g00020.1.sm.mkhc Zpz_sc00738.1.g00030.1.am.mk Zpz_sc00738.1.g00090.1.sm.mkhc Zpz_sc00738.1.g00150.1.am.mk Zpz_sc00739.1.g00020.1.am.mk Zpz_sc00739.1.g00120.1.sm.mkhc Zpz_sc00739.1.g00130.1.sm.mk Zpz_sc00739.1.g00140.1.am.mk Zpz_sc00740.1.g00050.1.am.mk Zpz_sc00740.1.g00070.1.sm.mkhc Zpz_sc00740.1.g00080.1.sm.mk Zpz_sc00740.1.g00090.1.am.mk Zpz_sc00740.1.g00150.1.am.mkhc Zpz_sc00740.1.g00290.1.sm.mk Zpz_sc00742.1.g00070.1.am.mk Zpz_sc00742.1.g00080.1.sm.mk Zpz_sc00744.1.g00010.1.am.mk Zpz_sc00744.1.g00100.1.am.mk Zpz_sc00744.1.g00110.1.am.mk Zpz_sc00745.1.g00070.1.sm.mk Zpz_sc00745.1.g00080.1.sm.mk Zpz_sc00745.1.g00090.1.sm.mk Zpz_sc00745.1.g00160.1.sm.mk
Zpz_sc00745.1.g00190.1.sm.mkhc Zpz_sc00745.1.g00230.1.sm.mkhc Zpz_sc00745.1.g00270.1.am.mk Zpz_sc00745.1.g00280.1.am.mk Zpz_sc00746.1.g00050.1.sm.mkhc Zpz_sc00746.1.g00070.1.sm.mkhc Zpz_sc00746.1.g00180.1.es.mkhc Zpz_sc00746.1.g00190.1.sm.mk Zpz_sc00746.1.g00210.1.sm.mkhc Zpz_sc00747.1.g00010.1.am.mk Zpz_sc00748.1.g00020.1.am.mk Zpz_sc00748.1.g00080.1.am.mk Zpz_sc00749.1.g00020.1.am.mk Zpz_sc00750.1.g00020.1.sm.mk Zpz_sc00751.1.g00130.1.sm.mkhc Zpz_sc00751.1.g00150.1.sm.mk Zpz_sc00752.1.g00080.1.am.mk Zpz_sc00753.1.g00010.1.sm.mk Zpz_sc00753.1.g00020.1.sm.mk Zpz_sc00753.1.g00040.1.am.mk Zpz_sc00753.1.g00110.1.am.mk Zpz_sc00754.1.g00020.1.am.mk Zpz_sc00755.1.g00080.1.am.mk Zpz_sc00755.1.g00120.1.am.mk Zpz_sc00756.1.g00010.1.sm.mkhc
Zpz_sc00756.1.g00030.1.am.mk Zpz_sc00756.1.g00130.1.sm.mkhc Zpz_sc00756.1.g00140.1.sm.mkhc Zpz_sc00756.1.g00150.1.es.mkhc Zpz_sc00758.1.g00080.1.am.mk Zpz_sc00759.1.g00050.1.am.mk Zpz_sc00760.1.g00060.1.sm.mkhc Zpz_sc00760.1.g00090.1.sm.mk Zpz_sc00760.1.g00310.1.sm.mkhc Zpz_sc00760.1.g00330.1.sm.mk Zpz_sc00761.1.g00010.1.am.mk Zpz_sc00761.1.g00220.1.am.mk Zpz_sc00761.1.g00240.1.sm.mk Zpz_sc00762.1.g00010.1.sm.mkhc Zpz_sc00762.1.g00050.1.am.mk Zpz_sc00762.1.g00080.1.am.mk Zpz_sc00763.1.g00040.1.sm.mk Zpz_sc00763.1.g00060.1.am.mk Zpz_sc00763.1.g00160.1.sm.mk Zpz_sc00763.1.g00180.1.sm.mkhc Zpz_sc00763.1.g00190.1.sm.mk Zpz_sc00764.1.g00040.1.sm.mkhc Zpz_sc00764.1.g00110.1.sm.mk Zpz_sc00764.1.g00150.1.am.mkhc Zpz_sc00764.1.g00210.1.sm.mkhc
Zpz_sc00764.1.g00220.1.sm.mkhc Zpz_sc00764.1.g00320.1.am.mk Zpz_sc00765.1.g00070.1.am.mk Zpz_sc00765.1.g00200.1.sm.mkhc Zpz_sc00766.1.g00050.1.am.mk Zpz_sc00767.1.g00050.1.sm.mkhc Zpz_sc00767.1.g00160.1.am.mk Zpz_sc00768.1.g00090.1.sm.mkhc Zpz_sc00768.1.g00160.1.sm.mk Zpz_sc00768.1.g00170.1.sm.mkhc Zpz_sc00768.1.g00190.1.sm.mkhc Zpz_sc00769.1.g00130.1.am.mkhc Zpz_sc00769.1.g00160.1.am.mk Zpz_sc00769.1.g00170.1.sm.mkhc Zpz_sc00769.1.g00190.1.am.mk Zpz_sc00769.1.g00230.1.sm.mkhc Zpz_sc00770.1.g00030.1.am.mk Zpz_sc00772.1.g00060.1.sm.mkhc Zpz_sc00772.1.g00080.1.sm.mkhc Zpz_sc00772.1.g00130.1.am.mk Zpz_sc00772.1.g00140.1.am.mkhc Zpz_sc00772.1.g00280.1.am.mk Zpz_sc00774.1.g00020.1.am.mk Zpz_sc00774.1.g00050.1.am.mkhc Zpz_sc00774.1.g00140.1.am.mk
Zpz_sc00774.1.g00160.1.sm.mkhc Zpz_sc00774.1.g00220.1.sm.mkhc Zpz_sc00774.1.g00230.1.am.mk Zpz_sc00774.1.g00260.1.sm.mkhc Zpz_sc00774.1.g00270.1.am.mk Zpz_sc00774.1.g00300.1.am.mk Zpz_sc00775.1.g00030.1.sm.mkhc Zpz_sc00775.1.g00140.1.am.mk Zpz_sc00775.1.g00190.1.sm.mkhc Zpz_sc00776.1.g00010.1.sm.mk Zpz_sc00777.1.g00040.1.sm.mkhc Zpz_sc00777.1.g00070.1.am.mk Zpz_sc00777.1.g00090.1.am.mk Zpz_sc00777.1.g00100.1.am.mk Zpz_sc00777.1.g00110.1.sm.mkhc Zpz_sc00777.1.g00160.1.am.mk Zpz_sc00777.1.g00170.1.am.mk Zpz_sc00778.1.g00240.1.am.mk Zpz_sc00778.1.g00280.1.am.mk Zpz_sc00779.1.g00090.1.am.mkhc Zpz_sc00779.1.g00160.1.sm.mk Zpz_sc00779.1.g00170.1.sm.mkhc Zpz_sc00780.1.g00010.1.am.mk Zpz_sc00780.1.g00020.1.am.mk Zpz_sc00780.1.g00030.1.am.mk
Zpz_sc00780.1.g00060.1.sm.mk Zpz_sc00780.1.g00070.1.am.mk Zpz_sc00780.1.g00100.1.sm.mkhc Zpz_sc00780.1.g00320.1.sm.mk Zpz_sc00781.1.g00010.1.am.mk Zpz_sc00781.1.g00080.1.am.mk Zpz_sc00781.1.g00090.1.am.mk Zpz_sc00782.1.g00140.1.sm.mkhc Zpz_sc00782.1.g00330.1.am.mk Zpz_sc00783.1.g00010.1.am.mk Zpz_sc00783.1.g00060.1.sm.mk Zpz_sc00783.1.g00080.1.am.mkhc Zpz_sc00783.1.g00100.1.am.mk Zpz_sc00783.1.g00110.1.am.mk Zpz_sc00783.1.g00250.1.am.mk Zpz_sc00784.1.g00030.1.am.mk Zpz_sc00784.1.g00050.1.sm.mkhc Zpz_sc00784.1.g00070.1.sm.mk Zpz_sc00784.1.g00090.1.sm.mk Zpz_sc00784.1.g00100.1.am.mk Zpz_sc00784.1.g00110.1.am.mk Zpz_sc00785.1.g00070.1.sm.mk Zpz_sc00785.1.g00100.1.am.mk Zpz_sc00785.1.g00180.1.am.mk Zpz_sc00786.1.g00040.1.sm.mk
Zpz_sc00786.1.g00060.1.sm.mk Zpz_sc00786.1.g00080.1.sm.mk Zpz_sc00788.1.g00050.1.sm.mk Zpz_sc00789.1.g00020.1.sm.mk Zpz_sc00789.1.g00030.1.am.mk Zpz_sc00789.1.g00060.1.sm.mk Zpz_sc00790.1.g00060.1.am.mk Zpz_sc00790.1.g00070.1.am.mk Zpz_sc00790.1.g00080.1.am.mkhc Zpz_sc00790.1.g00100.1.am.mk Zpz_sc00791.1.g00060.1.am.mk Zpz_sc00791.1.g00090.1.am.mk Zpz_sc00792.1.g00010.1.am.mk Zpz_sc00792.1.g00180.1.am.mk Zpz_sc00793.1.g00090.1.sm.mkhc Zpz_sc00794.1.g00030.1.sm.mkhc Zpz_sc00794.1.g00270.1.am.mk Zpz_sc00795.1.g00030.1.am.mk Zpz_sc00796.1.g00050.1.sm.mk Zpz_sc00796.1.g00080.1.sm.mkhc Zpz_sc00796.1.g00140.1.am.mk Zpz_sc00796.1.g00290.1.sm.mkhc Zpz_sc00797.1.g00060.1.am.mk Zpz_sc00797.1.g00080.1.sm.mk Zpz_sc00797.1.g00090.1.sm.mk
Zpz_sc00797.1.g00160.1.am.mkhc Zpz_sc00797.1.g00270.1.am.mk Zpz_sc00797.1.g00330.1.sm.mk Zpz_sc00798.1.g00040.1.am.mk Zpz_sc00798.1.g00060.1.sm.mk Zpz_sc00798.1.g00070.1.am.mk Zpz_sc00798.1.g00090.1.sm.mk Zpz_sc00798.1.g00110.1.sm.mk Zpz_sc00798.1.g00140.1.am.mk Zpz_sc00798.1.g00150.1.am.mk Zpz_sc00798.1.g00230.1.am.mkhc Zpz_sc00798.1.g00270.1.am.mk Zpz_sc00799.1.g00040.1.sm.mk Zpz_sc00799.1.g00080.1.sm.mkhc Zpz_sc00799.1.g00170.1.sm.mkhc Zpz_sc00800.1.g00040.1.am.mk Zpz_sc00800.1.g00050.1.am.mk Zpz_sc00800.1.g00080.1.am.mk Zpz_sc00800.1.g00090.1.am.mkhc Zpz_sc00800.1.g00220.1.am.mk Zpz_sc00801.1.g00040.1.am.mk Zpz_sc00801.1.g00130.1.am.mk Zpz_sc00801.1.g00140.1.sm.mk Zpz_sc00802.1.g00100.1.am.mk Zpz_sc00802.1.g00110.1.sm.mkhc
Zpz_sc00802.1.g00280.1.sm.mk Zpz_sc00803.1.g00040.1.sm.mk Zpz_sc00803.1.g00100.1.sm.mk Zpz_sc00803.1.g00130.1.am.mkhc Zpz_sc00803.1.g00140.1.sm.mkhc Zpz_sc00803.1.g00160.1.am.mkhc Zpz_sc00804.1.g00030.1.am.mk Zpz_sc00804.1.g00170.1.sm.mk Zpz_sc00804.1.g00240.1.sm.mk Zpz_sc00804.1.g00300.1.am.mk Zpz_sc00804.1.g00310.1.sm.mkhc Zpz_sc00805.1.g00020.1.am.mk Zpz_sc00805.1.g00090.1.am.mk Zpz_sc00806.1.g00020.1.am.mk Zpz_sc00807.1.g00030.1.am.mk Zpz_sc00807.1.g00040.1.sm.mkhc Zpz_sc00807.1.g00060.1.am.mk Zpz_sc00807.1.g00070.1.sm.mk Zpz_sc00807.1.g00100.1.sm.mk Zpz_sc00808.1.g00040.1.am.mk Zpz_sc00808.1.g00100.1.am.mk Zpz_sc00809.1.g00010.1.am.mk Zpz_sc00809.1.g00080.1.sm.mkhc Zpz_sc00810.1.g00010.1.sm.mkhc Zpz_sc00810.1.g00020.1.am.mk
Zpz_sc00810.1.g00130.1.sm.mk Zpz_sc00811.1.g00100.1.am.mkhc Zpz_sc00811.1.g00170.1.am.mk Zpz_sc00811.1.g00180.1.am.mk Zpz_sc00811.1.g00290.1.am.mk Zpz_sc00811.1.g00350.1.sm.mkhc Zpz_sc00812.1.g00200.1.am.mk Zpz_sc00812.1.g00210.1.am.mk Zpz_sc00813.1.g00050.1.am.mk Zpz_sc00813.1.g00070.1.am.mk Zpz_sc00814.1.g00030.1.am.mk Zpz_sc00814.1.g00080.1.am.mk Zpz_sc00814.1.g00110.1.sm.mkhc Zpz_sc00814.1.g00140.1.am.mk Zpz_sc00814.1.g00180.1.am.mk Zpz_sc00815.1.g00010.1.am.mk Zpz_sc00815.1.g00060.1.am.mk Zpz_sc00815.1.g00100.1.am.mk Zpz_sc00816.1.g00020.1.sm.mkhc Zpz_sc00816.1.g00030.1.sm.mk Zpz_sc00816.1.g00040.1.am.mk Zpz_sc00816.1.g00060.1.am.mk Zpz_sc00816.1.g00070.1.sm.mk Zpz_sc00816.1.g00080.1.sm.mkhc Zpz_sc00816.1.g00120.1.sm.mk
Zpz_sc00816.1.g00200.1.am.mk Zpz_sc00816.1.g00280.1.sm.mkhc Zpz_sc00817.1.g00070.1.am.mk Zpz_sc00817.1.g00100.1.sm.mkhc Zpz_sc00818.1.g00060.1.sm.mkhc Zpz_sc00818.1.g00110.1.sm.mkhc Zpz_sc00818.1.g00190.1.sm.mk Zpz_sc00818.1.g00250.1.sm.mkhc Zpz_sc00819.1.g00010.1.am.mk Zpz_sc00819.1.g00040.1.sm.mk Zpz_sc00819.1.g00060.1.am.mk Zpz_sc00819.1.g00130.1.am.mk Zpz_sc00820.1.g00160.1.sm.mk Zpz_sc00820.1.g00200.1.sm.mk Zpz_sc00821.1.g00100.1.am.mkhc Zpz_sc00821.1.g00130.1.am.mk Zpz_sc00823.1.g00140.1.sm.mk Zpz_sc00823.1.g00150.1.sm.mk Zpz_sc00823.1.g00160.1.am.mk Zpz_sc00823.1.g00200.1.sm.mk Zpz_sc00825.1.g00020.1.am.mk Zpz_sc00826.1.g00010.1.sm.mk Zpz_sc00826.1.g00120.1.am.mk Zpz_sc00827.1.g00080.1.am.mk Zpz_sc00830.1.g00020.1.am.mk
Zpz_sc00831.1.g00160.1.sm.mkhc Zpz_sc00831.1.g00170.1.sm.mk Zpz_sc00832.1.g00060.1.am.mk Zpz_sc00833.1.g00050.1.am.mk Zpz_sc00833.1.g00070.1.am.mk Zpz_sc00833.1.g00080.1.am.mk Zpz_sc00834.1.g00010.1.sm.mkhc Zpz_sc00834.1.g00050.1.am.mk Zpz_sc00836.1.g00040.1.am.mk Zpz_sc00836.1.g00090.1.am.mkhc Zpz_sc00836.1.g00140.1.sm.mkhc Zpz_sc00837.1.g00090.1.sm.mkhc Zpz_sc00838.1.g00120.1.am.mk Zpz_sc00838.1.g00160.1.sm.mk Zpz_sc00839.1.g00010.1.am.mk Zpz_sc00839.1.g00150.1.am.mk Zpz_sc00839.1.g00160.1.sm.mkhc Zpz_sc00839.1.g00170.1.am.mk Zpz_sc00840.1.g00010.1.sm.mk Zpz_sc00840.1.g00020.1.am.mk Zpz_sc00840.1.g00110.1.am.mk Zpz_sc00841.1.g00070.1.sm.mkhc Zpz_sc00841.1.g00100.1.sm.mkhc Zpz_sc00841.1.g00110.1.am.mk Zpz_sc00841.1.g00120.1.sm.mkhc
